One subsystem of EMBL GEMs Smaragdicoccus niigatensis DSM 44881 NBRC 103563, a genome-scale metabolic model of Smaragdicoccus niigatensis DSM 44881 NBRC 103563: 10 reactions and 5 genes.
The model file names no subsystems; reactions are grouped by the subsystem or pathway that their identifiers have in BiGG, VMH, KEGG or MetaCyc, so a group may be only a fragment of its pathway.

1. 3-hydroxypimeloyl-CoA dehydrogenase, EC 1.1.1.35
   Nicotinamide adenine dinucleotide + 3-Hydroxypimelyl-CoA ⇌ H+ + Nicotinamide adenine dinucleotide - reduced + 3-Oxopimeloyl-CoA  (cytosol)
   Genes: WP_018160070.1

2. Oxopimelylcoa:glutarylcoa acyltransferase, EC 2.3.1.16
   Coenzyme A + 3-Oxopimeloyl-CoA ⇌ Acetyl-CoA + 5 H+ + Glutaryl-CoA  (cytosol)
   Genes: WP_018161576.1

3. Benzyl alcohol dehydrogenase, EC 1.1.1.90
   Nicotinamide adenine dinucleotide + Benzyl alcohol ⇌ H+ + Nicotinamide adenine dinucleotide - reduced + Benzaldehyde  (cytosol)
   Genes: WP_018159856.1 or WP_018162073.1

4. Benzaldehyde dehydrogenase, EC 1.2.1.29
   H2O + Nicotinamide adenine dinucleotide + Benzaldehyde → 2 H+ + Nicotinamide adenine dinucleotide - reduced + Benzoate  (cytosol)

5. Succinyl:benzoate CoA transferase
   4 H+ + Succinyl-CoA + Benzoate ⇌ Succinate + Benzoyl-CoA  (cytosol)
   Genes: WP_018161575.1

6. BenzoylCoA reductase (Ech associated, periplasm) 6 protons
   6 H+ [periplasm] + Benzoyl-CoA [cytosol] + Ferredoxin (reduced form 4:2) [cytosol] ⇌ 4 H+ [cytosol] + Cyclohexa-1,5-dienecarbonyl-CoA [cytosol] + Ferredoxin (oxidized form 4:2) [cytosol]

7. Cyclohexa-1,5-dienecarbonyl-CoA hydro-lyase, EC 4.2.1.100
   H2O + Cyclohexa-1,5-dienecarbonyl-CoA ⇌ 6-Hydroxycyclohex-1-ene-1-carboxyl-CoA  (cytosol)

8. 6-hydroxycyclohex-1-ene-1-carbonyl CoA dehydrogenase, EC 1.1.1.368
   Nicotinamide adenine dinucleotide + 6-Hydroxycyclohex-1-ene-1-carboxyl-CoA ⇌ 5 H+ + Nicotinamide adenine dinucleotide - reduced + 6-oxocyclohex-1-ene-1-carboxyl-CoA  (cytosol)

9. Succinyl:4-hydroxybenzoate CoA transferase
   4-Hydroxybenzoate + Succinyl-CoA ⇌ Succinate + 4 hydroxybenoyl CoA  (cytosol)
   Genes: WP_018161575.1

10. 6-oxo-cyclohex-1-ene-carbonyl-CoA hydrolase, EC 3.7.1.21
   3-Hydroxypimelyl-CoA → 4 H+ + 2 H2O + 6-oxocyclohex-1-ene-1-carboxyl-CoA  (cytosol)

Genes: WP_018160070.1, WP_018159856.1, WP_018162073.1, WP_018161576.1, WP_018161575.1

Subsystem: Aromatic Compound degradation